A KEGG organism pathway
Organism: Rahnella bonaserana (Prokaryotes > Bacteria > Enterobacteria > Rahnella)
Derived from the reference map by orthology, which does not show that the pathway is active here.

Reaction sequence 1
(1) D-Glucose 1-phosphate => ADP-glucose. ATP + D-Glucose 1-phosphate <=> Diphosphate + ADP-glucose (R00948, EC 2.7.7.27). Catalysed by glucose-1-phosphate adenylyltransferase: glgC (QNM34_00935).
(2) ADP-glucose => Amylose. ADP-glucose + Amylose <=> ADP + Amylose (R02421, EC 2.4.1.21). Catalysed by starch synthase: glgA (QNM34_00940).
(3) Amylose <=> Starch (R02110, EC 2.4.1.18). Catalysed by 1,4-alpha-glucan branching enzyme: glgB (QNM34_00925).
(4) Starch => Maltodextrin. Starch + n H2O <=> (n+1) Maltodextrin (R11261, EC 3.2.1.68). Catalysed by isoamylase: glgX (QNM34_11585).
(5) Maltodextrin <=> 1-alpha-D-[(1->4)-alpha-D-Glucosyl](n-1)-alpha-D-glucopyranoside (R01824, EC 5.4.99.15). Catalysed by (1->4)-alpha-D-glucan 1-alpha-D-glucosylmutase: treY (QNM34_08310).
(6) 1-alpha-D-[(1->4)-alpha-D-Glucosyl](n-1)-alpha-D-glucopyranoside => alpha,alpha-Trehalose. 1-alpha-D-[(1->4)-alpha-D-Glucosyl](n-1)-alpha-D-glucopyranoside + H2O <=> alpha,alpha-Trehalose + Maltodextrin (R11256, EC 3.2.1.141). Catalysed by maltooligosyltrehalose trehalohydrolase: treZ (QNM34_08305).

Reaction sequence 2
(1) Starch => D-Glucose 1-phosphate. Starch + Orthophosphate <=> Amylose + D-Glucose 1-phosphate (R02111, EC 2.4.1.1). Catalysed by glycogen phosphorylase: glgP (QNM34_00945), malP (QNM34_01015), malP (QNM34_02590); 4-alpha-glucanotransferase: malQ (QNM34_01020), malQ (QNM34_02595); glycogen debranching enzyme: glgX (QNM34_00930).
(2) D-Glucose 1-phosphate <=> D-Glucose 6-phosphate (R08639, EC 5.4.2.2). Catalysed by phosphoglucomutase: pgm (QNM34_16340).

Further reactions
D-Glucose 1-phosphate => UDP-glucose. UTP + D-Glucose 1-phosphate <=> Diphosphate + UDP-glucose (R00289, EC 2.7.7.9). Catalysed by UTP--glucose-1-phosphate uridylyltransferase: galU (QNM34_12875).
D-Glucose => D-Glucose 6-phosphate. ATP + D-Glucose <=> ADP + D-Glucose 6-phosphate (R00299, EC 2.7.1.2). Catalysed by glucokinase: glk (QNM34_05805).
alpha,alpha-Trehalose => D-Glucose. alpha,alpha-Trehalose + H2O <=> 2 D-Glucose (R00010, EC 3.2.1.28). Catalysed by alpha,alpha-trehalase: QNM34_10450.
beta-D-Glucose 1-phosphate <=> D-Glucose 6-phosphate (R11310, EC 5.4.2.6). Catalysed by beta-phosphoglucomutase: pgmB (QNM34_19935).
D-Glucose 6-phosphate <=> D-Fructose 6-phosphate (R00771, EC 5.3.1.9). Catalysed by glucose-6-phosphate isomerase: pgi (QNM34_20785); glucose-6-phosphate isomerase, archaeal: QNM34_19240, QNM34_19245.
UDP-glucose + D-Glucose 6-phosphate => alpha,alpha'-Trehalose 6-phosphate. UDP-glucose + alpha-D-Glucose 6-phosphate <=> UDP + alpha,alpha'-Trehalose 6-phosphate (R02737, EC 2.4.1.15). Catalysed by trehalose 6-phosphate synthase: otsA (QNM34_10445), QNM34_10970.
alpha,alpha'-Trehalose 6-phosphate => alpha,alpha-Trehalose. alpha,alpha'-Trehalose 6-phosphate + H2O <=> alpha,alpha-Trehalose + Orthophosphate (R02778, EC 3.1.3.12). Catalysed by trehalose 6-phosphate phosphatase: otsB (QNM34_10440).
alpha,alpha-Trehalose => alpha,alpha'-Trehalose 6-phosphate. alpha,alpha-Trehalose + Protein N(pi)-phospho-L-histidine <=> alpha,alpha'-Trehalose 6-phosphate + Protein histidine (R02780, EC 2.7.1.201). Catalysed by sugar PTS system EIIA component: crr (QNM34_05645); trehalose PTS system EIIBC or EIIBCA component: treB (QNM34_02515).
Cellobiose => D-Glucose. Cellobiose + H2O <=> 2 D-Glucose (R00306, EC 3.2.1.21). Catalysed by beta-glucosidase: bglX (QNM34_02575).
Cellobiose => 6-Phospho-beta-D-glucosyl-(1,4)-D-glucose. Protein N(pi)-phospho-L-histidine + Cellobiose <=> Protein histidine + 6-Phospho-beta-D-glucosyl-(1,4)-D-glucose (R11172, EC 2.7.1.205). Catalysed by cellobiose PTS system EIIA component: QNM34_04140, chbA (QNM34_09520); cellobiose PTS system EIIB component: QNM34_00870, QNM34_04155, QNM34_09510, QNM34_13460; cellobiose PTS system EIIC component: QNM34_00735, QNM34_00875, QNM34_04145, chbC (QNM34_09515), QNM34_22245.
6-Phospho-beta-D-glucosyl-(1,4)-D-glucose => D-Glucose 6-phosphate + D-Glucose. 6-Phospho-beta-D-glucosyl-(1,4)-D-glucose + H2O <=> D-Glucose + D-Glucose 6-phosphate (R00839, EC 3.2.1.86). Catalysed by 6-phospho-beta-glucosidase: QNM34_00740, QNM34_09530; 6-phospho-beta-glucosidase: QNM34_00880, QNM34_04150, QNM34_08240, ascB (QNM34_13010), QNM34_19835.
Cellodextrin => Cellobiose + D-Glucose. Cellodextrin + (n-2) H2O <=> (n-2) D-Glucose + Cellobiose (R02887, EC 3.2.1.21). Catalysed by beta-glucosidase: bglX.
Starch <=> Dextrin + Maltose (R02112, EC 3.2.1.1). Catalysed by alpha-amylase: amyA (QNM34_10320), QNM34_17070.
Maltose => D-Glucose. Maltose + H2O <=> 2 D-Glucose (R00028, EC 3.2.1.20). Catalysed by alpha-glucosidase: QNM34_05380.
Maltose => Maltose 6'-phosphate. Protein N(pi)-phospho-L-histidine + Maltose <=> Protein histidine + Maltose 6'-phosphate (R04111, EC 2.7.1.208). Catalysed by sugar PTS system EIIA component: crr; maltose/glucose PTS system EIICB component: QNM34_02990, QNM34_04075, malX (QNM34_11265).
Maltose => D-Glucose + Amylose. Amylose + n D-Glucose <=> n Maltose (R05196, EC 2.4.1.25). Catalysed by 4-alpha-glucanotransferase: malQ.
Maltodextrin => Maltose. Maltodextrin + H2O <=> Maltose (R11262, EC 3.2.1.1). Catalysed by alpha-amylase: amyA, QNM34_17070.
Sucrose => D-Glucose + D-Fructose. Sucrose + H2O <=> D-Fructose + D-Glucose (R00801, EC 3.2.1.20, 3.2.1.26). Catalysed by alpha-glucosidase: QNM34_05380; beta-fructofuranosidase: QNM34_08595, QNM34_08620.
D-Fructose => D-Fructose 6-phosphate. ATP + D-Fructose <=> ADP + D-Fructose 6-phosphate (R00760, EC 2.7.1.4). Catalysed by fructokinase: QNM34_08605, mak (QNM34_17490).
Sucrose => Sucrose 6-phosphate. Sucrose + Protein N(pi)-phospho-L-histidine <=> Sucrose 6-phosphate + Protein histidine (R00811, EC 2.7.1.211). Catalysed by sucrose PTS system EIIBCA or EIIBC component: QNM34_08615, QNM34_17615.
Sucrose 6-phosphate => D-Fructose + D-Glucose 6-phosphate. Sucrose 6-phosphate + H2O <=> D-Fructose + D-Glucose 6-phosphate (R03921, EC 3.2.1.26). Catalysed by beta-fructofuranosidase: QNM34_08595, QNM34_08620.
UDP-glucose => Cellulose. UDP-glucose + Cellulose <=> UDP + Cellulose (R02889, EC 2.4.1.12). Catalysed by cellulose synthase (UDP-forming): bcsA (QNM34_00450), bcsA (QNM34_11180).
beta-D-Glucoside => D-Glucose. beta-D-Glucoside + H2O <=> D-Glucose + ROH (R03527, EC 3.2.1.21). Catalysed by beta-glucosidase: bglX.

This pathway is Starch and sucrose metabolism - Rahnella bonaserana.
KEGG pathway rbon00500
Class: Metabolism > Carbohydrate metabolism

Modules complete in this genome
Trehalose biosynthesis, D-glucose-1P => trehalose (M00565)
Glycogen degradation, glycogen => glucose-6P (M00855)
Glycogen biosynthesis, glucose-1P => glycogen/starch (M00854)
